MapMan bin: Coenzyme metabolism > iron-sulfur cluster assembly machinery
Species: Calamus simplicifolius
Database: MapMan bin assignment (PLAZA 5.0)
Identifier: 7.11
Parent bin: Coenzyme metabolism
Child terms with annotated genes: Coenzyme metabolism > iron-sulfur cluster assembly machinery > plastidial SUF system (15); Coenzyme metabolism > iron-sulfur cluster assembly machinery > mitochondrial ISC system (29); Coenzyme metabolism > iron-sulfur cluster assembly machinery > cytosolic CIA system (10); Coenzyme metabolism > iron-sulfur cluster assembly machinery > plastid-to-cytosol iron-sulfur cluster transfer (1)

Coenzyme metabolism > iron-sulfur cluster assembly machinery > plastidial SUF system (15):
CALSI_Maker00000222, CALSI_Maker00002755, CALSI_Maker00003550, CALSI_Maker00005594, CALSI_Maker00005747, CALSI_Maker00008743, CALSI_Maker00010588, CALSI_Maker00011368, CALSI_Maker00011455, CALSI_Maker00016058, CALSI_Maker00024148, CALSI_Maker00025846, CALSI_Maker00026461, CALSI_Maker00026490, CALSI_Maker00032868

Coenzyme metabolism > iron-sulfur cluster assembly machinery > mitochondrial ISC system (29):
CALSI_Maker00034855, CALSI_Maker00009179, CALSI_Maker00041163, CALSI_Maker00012953, CALSI_Maker00008685, CALSI_Maker00004056, CALSI_Maker00038478, CALSI_Maker00040210, CALSI_Maker00002648, CALSI_Maker00016403, CALSI_Maker00045994, CALSI_Maker00028009, CALSI_Maker00015880, CALSI_Maker00048223, CALSI_Maker00015877, CALSI_Maker00048907, CALSI_Maker00021713, CALSI_Maker00008531, CALSI_Maker00011191, CALSI_Maker00025376, CALSI_Maker00039043, CALSI_Maker00004407, CALSI_Maker00049057, CALSI_Maker00014894, CALSI_Maker00013499,
CALSI_Maker00002476, CALSI_Maker00029369, CALSI_Maker00032784, CALSI_Maker00014902

Coenzyme metabolism > iron-sulfur cluster assembly machinery > cytosolic CIA system (10):
CALSI_Maker00016540, CALSI_Maker00040535, CALSI_Maker00029831, CALSI_Maker00031291, CALSI_Maker00018486, CALSI_Maker00041999, CALSI_Maker00013339, CALSI_Maker00046997, CALSI_Maker00034956, CALSI_Maker00014022

Coenzyme metabolism > iron-sulfur cluster assembly machinery > plastid-to-cytosol iron-sulfur cluster transfer (1):
CALSI_Maker00033348
